D-alanine biosynthesis in Pseudomonas moorei

Class: Amino-acid biosynthesis. Proteins placed by automatic annotation (unreviewed entries).

Sub-pathway: D-alanine from L-alanine
Step 1 of 1: alanine racemase (EC 5.1.1.1). Genes: SAMN04490195_5373 (A0A1H1IG48)
  L-alanine = D-alanine [RHEA:20249]
